Pyrimidine catabolism in Parasporobacterium paucivorans DSM 15970
Subsystem of AGORA2 Parasporobacterium paucivorans DSM 15970, a genome-scale metabolic model of Parasporobacterium paucivorans DSM 15970, version 2.01. It holds 14 reactions and 7 genes.
Reactions are grouped by the subsystem they have in other AGORA2 strains.

reaction | equation | compartment | EC | gene rule | PMID
DCMP Deaminase | dCMP + H2O + H+ ⇌ dUMP + Ammonium | cytoplasm | 3.5.4.12 | BUA79_RS02775 | -
5-Nucleotidase (dUMP) | dUMP + H2O → Deoxyuridine + phosphate | cytoplasm | 3.1.3.5, 3.1.3.89 | BUA79_RS05895 | -
Dihydropyrimidinase (5, 6-Dihydrouracil) | 5,6-dihydrouracil + H2O → N-carbamoyl-beta-alaninate + H+ | cytoplasm | 3.5.2.2 | BUA79_RS02405 | -
Dihydropyrimidinase (Dihydrothymine) | 5,6-dihydrothymine + H2O → 3-Ureidoisobutyrate + H+ | cytoplasm | 3.5.2.2 | BUA79_RS02405 | -
DUTP Diphosphatase | dUTP + H2O → dUMP + H+ + Diphosphate | cytoplasm | 3.6.1.-, 3.6.1.23, 3.6.1.9 | BUA79_RS06315 | -
5-Nucleotidase (dCMP) | dCMP + H2O → Deoxycytidine + phosphate | cytoplasm | 3.1.3.5, 3.1.3.89 | BUA79_RS05895 | -
Deoxycytidine Deaminase | Deoxycytidine + H2O + H+ → Deoxyuridine + Ammonium | cytoplasm | 3.5.4.5 | BUA79_RS11565 | -
5-Nucleotidase (CMP) | CMP + H2O → Cytidine + phosphate | cytoplasm | 3.1.3.5, 3.1.3.91 | BUA79_RS05895 | -
Cytidine Deaminase | Cytidine + H2O + H+ → Ammonium + Uridine | cytoplasm | 3.5.4.5 | BUA79_RS11565 | -
Pyrimidine-Nucleoside Phosphorylase (Uracil) | phosphate + Uridine ⇌ alpha-D-Ribose 1-phosphate + uracil | cytoplasm | 2.4.2.2, 2.4.2.3 | BUA79_RS05320 | -
pyrimidine nucleoside phosphorylase cytosine | cytosine + alpha-D-Ribose 1-phosphate ⇌ Cytidine + phosphate | cytoplasm | 2.4.2.2 | BUA79_RS05320 | -
5-Nucleotidase (dTMP) | dTMP + H2O → phosphate + Thymidine | cytoplasm | 3.1.3.35, 3.1.3.5, 3.1.3.89 | BUA79_RS05895 | -
P1,P4-Bis(5-nucleosyl)-tetraphosphate nucleotidohydrolase | H2O + P1,P4-Bis(5-uridyl) tetraphosphate; UppppU ⇌ 2 H+ + UMP + UTP | cytoplasm | 3.6.1.17 | BUA79_RS09645 | -
5-Nucleotidase (UMP) | H2O + UMP → phosphate + Uridine | cytoplasm | 3.1.3.5 | BUA79_RS05895 | -

Genes: BUA79_RS11565, BUA79_RS02775, BUA79_RS02405, BUA79_RS06315, BUA79_RS05895, BUA79_RS05320, BUA79_RS09645